Galactose metabolism in Homoserinimonas hongtaonis

Class: Carbohydrate metabolism. Proteins placed by automatic annotation (unreviewed entries).

Member: galactokinase (EC 2.7.1.6). Genes: galK (DF220_10120, A0A2U1T2P2)
  alpha-D-galactose + ATP = alpha-D-galactose 1-phosphate + ADP + H(+) [RHEA:13553]
Member: UDP-glucose--hexose-1-phosphate uridylyltransferase (EC 2.7.7.12). Genes: galT (DF220_10125, A0A2U1T305)
  alpha-D-galactose 1-phosphate + UDP-alpha-D-glucose = alpha-D-glucose 1-phosphate + UDP-alpha-D-galactose [RHEA:13989]
Member: UDP-glucose 4-epimerase (EC 5.1.3.2). Genes: galE (DF220_06910, A0A2U1T153)
  UDP-alpha-D-glucose = UDP-alpha-D-galactose [RHEA:22168]
